One subsystem of AGORA2 Clostridium symbiosum ATCC 14940, a genome-scale metabolic model of Clostridium symbiosum ATCC 14940, version 2.01: 28 reactions and 35 genes.

reaction | equation | compartment | EC | gene rule | PMID
1-Pyrroline-4-hydroxy-2-carboxylate aminohydrolase (decyclizing) | 1-Pyrroline-4-hydroxy-2-carboxylate + H2O + H+ ⇌ 2,5-Dioxopentanoate + Ammonium | cytosol | 3.5.4.22 | g.215864.CDS.2126 | -
trans-4-Hydroxy-L-proline 2-epimerase | trans-4-hydroxy-L-proline ⇌ cis-4-Hydroxy-D-proline | cytosol | 5.1.1.8 | g.215864.CDS.2350 | -
N-acetylornithine carbamoyltransferase | N(2)-acetyl-L-ornithine + Carbamoyl phosphate → N-Acetyl-L-citrulline + phosphate | cytosol | 2.1.3.9 | g.215864.CDS.2736 | -
Trans-aconitate methyltransferase | trans-Aconitate + S-Adenosyl-L-methionine → E-3-carboxy-2-pentenedioate 6-methyl ester + S-Adenosyl-L-homocysteine | cytosol | 2.1.1.144 | g.215864.CDS.155 | -
acetylornithine transaminase | N(2)-acetyl-L-ornithine + 2-Oxoglutarate ⇌ 2-acetamido-5-oxopentanoate + L-glutamate | cytosol | 2.6.1.11 | g.215864.CDS.1833 | -
glutamate 5-kinase | ATP + L-glutamate → ADP + L-Glutamate 5-phosphate | cytosol | 2.7.2.11 | g.215864.CDS.4324 | -
Glutamate-5-semialdehyde dehydrogenase, reversible | L-Glutamate 5-phosphate + H+ + NADPH ⇌ L-Glutamate 5-semialdehyde + NADP+ + phosphate | cytosol | 1.2.1.41 | g.215864.CDS.4282 | -
ornithine transacetylase | N(2)-acetyl-L-ornithine + L-glutamate ⇌ N-acetyl-L-glutamate(2-) + Ornithine | cytosol | 2.3.1.35 | g.215864.CDS.1812 | -
acetylglutamate kinase | N-acetyl-L-glutamate(2-) + ATP → N-acetyl-L-gamma-glutamyl phosphate(3-) + ADP | cytosol | 2.7.2.8 | g.215864.CDS.1463 or g.215864.CDS.1463 | -
putative succinylornthine synthesis (hypothetical reaction) | Ornithine + Succinate → H2O + N2-Succinyl-L-ornithine | cytosol | - | - | -
ornithine cyclodeaminase | Ornithine → Ammonium + L-proline | cytosol | 4.3.1.12 | g.215864.CDS.2447 or g.215864.CDS.2233 or g.215864.CDS.4493 or g.215864.CDS.3026 | -
L-ProlineNADP+ 5-oxidoreductase | NADP+ + L-proline ⇌ 1-Pyrroline-5-carboxylate + 2 H+ + NADPH | cytosol | 1.5.1.2 | g.215864.CDS.1948 or g.215864.CDS.2699 | -
L-ProlineNAD+ 5-Oxidoreductase | NAD+ + L-proline → 1-Pyrroline-5-carboxylate + 2 H+ + NADH | cytosol | 1.5.1.2, 1.5.99.8 | g.215864.CDS.2699 or g.215864.CDS.1948 | -
Adenosylmethionine Decarboxylase | S-Adenosyl-L-methionine + H+ ⇌ S-Adenosylmethioninamine + CO2 | cytosol | 4.1.1.50 | g.215864.CDS.4368 | -
allophanate hydrolase | Allophanate + H2O + 3 H+ → 2 CO2 + 2 Ammonium | cytosol | 3.5.1.54 | g.215864.CDS.3864 and g.215864.CDS.3843 | -
amidase | 4-Guanidinobutanamide + H2O → 4-Guanidinobutanoate + Ammonium | cytosol | 3.5.1.4 | g.215864.CDS.1636 | -
amidase | H2O + 2-Phenylacetamide → Ammonium + phenylacetate | cytosol | 3.5.1.4 | g.215864.CDS.1636 | -
amidase | Acetamide + H2O → Acetate + Ammonium | cytosol | 3.5.1.4 | g.215864.CDS.1636 | -
amidase | Acrylamide + H2O → acrylate + Ammonium | cytosol | 3.5.1.4 | g.215864.CDS.1636 | -
arginine decarboxylase | L-arginine + H+ → agmatinium(2+) + CO2 | cytosol | 4.1.1.19 | g.215864.CDS.1017 or g.215864.CDS.4482 | -
agmatinase | agmatinium(2+) + H2O → Putrescine + Urea | cytosol | 3.5.3.11 | g.215864.CDS.1021 or g.215864.CDS.663 | -
L-Erythro-4-Hydroxyglutamate:2-Oxoglutarate Aminotransferase | 2-Oxoglutarate + erythro-4-hydroxy-L-glutamate(1-) → 4-hydroxy-2-oxoglutarate(2-) + L-glutamate | cytosol | 2.6.1.1 | g.215864.CDS.3917 or g.215864.CDS.2995 or g.215864.CDS.3807 or g.215864.CDS.1911 or g.215864.CDS.1225 or g.215864.CDS.3896 or g.215864.CDS.2856 | -
2-dehydro-3-deoxy-phosphogluconate aldolase | 4-hydroxy-2-oxoglutarate(2-) ⇌ glyoxylate + Pyruvate | cytosol | 4.1.2.14 | (g.215864.CDS.3710 and g.215864.CDS.3710) or g.215864.CDS.3710 | -
gamma-glutamyl-gamma aminobutyric acid dehydrogenase | gamma-glutamyl-gamma-butyraldehyde + H2O + NADP+ ⇌ gamma-glutamyl-gamma aminobutyric acid + 2 H+ + NADPH | cytosol | 1.2.1.- | g.215864.CDS.3548 | -
Gamma-glutamyl-gamma aminobutyric acid dehydrogenase, NAD | gamma-glutamyl-gamma-butyraldehyde + H2O + NAD+ ⇌ gamma-glutamyl-gamma aminobutyric acid + 2 H+ + NADH | cytosol | 1.2.1.- | g.215864.CDS.3548 | -
Glutathionylspermidine amidase | Glutathionylspermidine + H2O → Reduced glutathione + Spermidine | cytosol | 3.5.1.78 | g.215864.CDS.1150 | -
methylthioadenosine nucleosidase | 5-Methylthioadenosine + H2O → 5-Methylthio-D-ribose + Adenine | cytosol | 3.2.2.16 | (g.215864.CDS.1639 or g.215864.CDS.3310) and (g.215864.CDS.3310 or g.215864.CDS.1639) | -
N-succinyl-L-citrulline desuccinylase (spontaneous) | H2O + N-succinyl-L-citrulline → L-citrulline + H+ + Succinate | cytosol | - | - | -

Subsystem: Arginine and proline metabolism